A KEGG organism pathway
Organism: Streptomyces xanthii (Prokaryotes > Bacteria > Actinomycetota > Streptomyces)
Genes are placed on KEGG's reference pathway by orthology. The organism may not use every step.

[Reaction sequence 1]
Step 1: Propanoyl-CoA => (S)-Methylmalonyl-CoA. ATP + Propanoyl-CoA + HCO3- <=> ADP + Orthophosphate + (S)-Methylmalonyl-CoA (R01859, EC 6.4.1.3). Catalysed by acetyl-CoA/propionyl-CoA/long-chain acyl-CoA carboxylase, biotin carboxylase, biotin carboxyl carrier protein: IAG42_03705, IAG42_13085; propionyl-CoA/long-chain acyl-CoA carboxylase carboxyl transferase subunit: IAG42_13065, IAG42_03715; acyl-CoA carboxylase epsilon subunit: IAG42_13070, IAG42_03710.
Step 2: (S)-Methylmalonyl-CoA <=> (R)-Methylmalonyl-CoA. (R)-Methylmalonyl-CoA <=> (S)-Methylmalonyl-CoA (R02765, EC 5.1.99.1). Catalysed by methylmalonyl-CoA/ethylmalonyl-CoA epimerase: mce (IAG42_10910).
Step 3: (R)-Methylmalonyl-CoA <=> Succinyl-CoA (R00833, EC 5.4.99.2). Catalysed by methylmalonyl-CoA mutase: IAG42_03765, scpA (IAG42_03770); methylmalonyl-CoA mutase, N-terminal domain: IAG42_13340.

[Reaction sequence 2 (genes listed for only part of it)]
Step 1: L-Leucine <=> 4-Methyl-2-oxopentanoate. L-Leucine + 2-Oxoglutarate <=> 4-Methyl-2-oxopentanoate + L-Glutamate (R01090, EC 2.6.1.42). Catalysed by branched-chain amino acid aminotransferase: IAG42_29390, IAG42_10155.
Step 2: 4-Methyl-2-oxopentanoate + Enzyme N6-(lipoyl)lysine => [Dihydrolipoyllysine-residue (2-methylpropanoyl)transferase] S-(3-methylbutanoyl)dihydrolipoyllysine. 4-Methyl-2-oxopentanoate + Thiamin diphosphate <=> 3-Methyl-1-hydroxybutyl-ThPP + CO2 (R07601, EC 1.2.4.4). Catalysed by 2-oxoisovalerate dehydrogenase E1 component subunit alpha: pdhA (IAG42_18080), pdhA (IAG42_18155), pdhA (IAG42_36470); 2-oxoisovalerate dehydrogenase E1 component subunit beta: IAG42_18085, IAG42_18160, IAG42_36475; 2-oxoisovalerate dehydrogenase E1 component: IAG42_36300. Then: 3-Methyl-1-hydroxybutyl-ThPP + Enzyme N6-(lipoyl)lysine <=> [Dihydrolipoyllysine-residue (2-methylpropanoyl)transferase] S-(3-methylbutanoyl)dihydrolipoyllysine + Thiamin diphosphate (R07602, EC 1.2.4.4). Catalysed by 2-oxoisovalerate dehydrogenase E1 component subunit alpha: pdhA; 2-oxoisovalerate dehydrogenase E1 component subunit beta: IAG42_18085, IAG42_18160, IAG42_36475; 2-oxoisovalerate dehydrogenase E1 component: IAG42_36300.
Step 3: [Dihydrolipoyllysine-residue (2-methylpropanoyl)transferase] S-(3-methylbutanoyl)dihydrolipoyllysine => 3-Methylbutanoyl-CoA + Enzyme N6-(dihydrolipoyl)lysine. 3-Methylbutanoyl-CoA + Enzyme N6-(dihydrolipoyl)lysine <=> CoA + [Dihydrolipoyllysine-residue (2-methylpropanoyl)transferase] S-(3-methylbutanoyl)dihydrolipoyllysine (R04097, EC 2.3.1.168). Catalysed by 2-oxoisovalerate dehydrogenase E2 component (dihydrolipoyl transacylase): IAG42_18090, IAG42_18165.
Step 4: Enzyme N6-(dihydrolipoyl)lysine => Enzyme N6-(lipoyl)lysine. Enzyme N6-(dihydrolipoyl)lysine + NAD+ <=> Enzyme N6-(lipoyl)lysine + NADH + H+ (R07618, EC 1.8.1.4). Catalysed by dihydrolipoyl dehydrogenase: lpdA (IAG42_25740), lpdA (IAG42_04755).
Step 5: From the product of step 3: 3-Methylbutanoyl-CoA => 3-Methylcrotonyl-CoA. 3-Methylbutanoyl-CoA + FAD <=> 3-Methylcrotonyl-CoA + FADH2 (R04095, EC 1.3.8.7). Catalysed by acyl-CoA dehydrogenase: IAG42_28525, IAG42_32345, IAG42_33155, IAG42_05230, IAG42_08180.
Step 6: 3-Methylcrotonyl-CoA => 3-Methylglutaconyl-CoA. ATP + 3-Methylcrotonyl-CoA + HCO3- <=> ADP + Orthophosphate + 3-Methylglutaconyl-CoA (R04138, EC 6.4.1.4). Catalysed by 3-methylcrotonyl-CoA carboxylase alpha subunit: IAG42_22730; 3-methylcrotonyl-CoA carboxylase beta subunit: IAG42_22735.
Step 7: 3-Methylglutaconyl-CoA <=> (S)-3-Hydroxy-3-methylglutaryl-CoA. Reaction R02085. No gene is listed for this step.
Step 8: (S)-3-Hydroxy-3-methylglutaryl-CoA => Acetoacetate. (S)-3-Hydroxy-3-methylglutaryl-CoA <=> Acetyl-CoA + Acetoacetate (R01360, EC 4.1.3.4). Catalysed by hydroxymethylglutaryl-CoA lyase: IAG42_22725.

[Further reactions]
* 3-Methyl-2-oxobutanoic acid + Thiamin diphosphate => 2-Methyl-1-hydroxypropyl-ThPP. 3-Methyl-2-oxobutanoic acid + Thiamin diphosphate <=> 2-Methyl-1-hydroxypropyl-ThPP + CO2 (R07599, EC 1.2.4.4). Catalysed by 2-oxoisovalerate dehydrogenase E1 component subunit alpha: pdhA; 2-oxoisovalerate dehydrogenase E1 component subunit beta: IAG42_18085, IAG42_18160, IAG42_36475; 2-oxoisovalerate dehydrogenase E1 component: IAG42_36300.
* 2-Methyl-1-hydroxypropyl-ThPP + Enzyme N6-(lipoyl)lysine <=> [Dihydrolipoyllysine-residue (2-methylpropanoyl)transferase] S-(2-methylpropanoyl)dihydrolipoyllysine + Thiamin diphosphate (R07600, EC 1.2.4.4). Catalysed by 2-oxoisovalerate dehydrogenase E1 component subunit alpha: pdhA; 2-oxoisovalerate dehydrogenase E1 component subunit beta: IAG42_18085, IAG42_18160, IAG42_36475; 2-oxoisovalerate dehydrogenase E1 component: IAG42_36300.
* (S)-3-Methyl-2-oxopentanoic acid + Thiamin diphosphate => 2-Methyl-1-hydroxybutyl-ThPP. (S)-3-Methyl-2-oxopentanoic acid + Thiamin diphosphate <=> 2-Methyl-1-hydroxybutyl-ThPP + CO2 (R07603, EC 1.2.4.4). Catalysed by 2-oxoisovalerate dehydrogenase E1 component subunit alpha: pdhA; 2-oxoisovalerate dehydrogenase E1 component subunit beta: IAG42_18085, IAG42_18160, IAG42_36475; 2-oxoisovalerate dehydrogenase E1 component: IAG42_36300.
* Enzyme N6-(lipoyl)lysine + 2-Methyl-1-hydroxybutyl-ThPP => [Dihydrolipoyllysine-residue (2-methylpropanoyl)transferase] S-(2-methylbutanoyl)dihydrolipoyllysine + Thiamin diphosphate. 2-Methyl-1-hydroxybutyl-ThPP + Enzyme N6-(lipoyl)lysine <=> [Dihydrolipoyllysine-residue (2-methylpropanoyl)transferase] S-(2-methylbutanoyl)dihydrolipoyllysine + Thiamin diphosphate (R07604, EC 1.2.4.4). Catalysed by 2-oxoisovalerate dehydrogenase E1 component subunit alpha: pdhA; 2-oxoisovalerate dehydrogenase E1 component subunit beta: IAG42_18085, IAG42_18160, IAG42_36475; 2-oxoisovalerate dehydrogenase E1 component: IAG42_36300.
* [Dihydrolipoyllysine-residue (2-methylpropanoyl)transferase] S-(2-methylbutanoyl)dihydrolipoyllysine => (S)-2-Methylbutanoyl-CoA + Enzyme N6-(dihydrolipoyl)lysine. (S)-2-Methylbutanoyl-CoA + Enzyme N6-(dihydrolipoyl)lysine <=> CoA + [Dihydrolipoyllysine-residue (2-methylpropanoyl)transferase] S-(2-methylbutanoyl)dihydrolipoyllysine (R03174, EC 2.3.1.168). Catalysed by 2-oxoisovalerate dehydrogenase E2 component (dihydrolipoyl transacylase): IAG42_18090, IAG42_18165.
* (S)-2-Methylbutanoyl-CoA => 2-Methylbut-2-enoyl-CoA. (S)-2-Methylbutanoyl-CoA + Acceptor <=> 2-Methylbut-2-enoyl-CoA + Reduced acceptor (R03172, EC 1.3.8.5, 1.3.8.7). Catalysed by acyl-CoA dehydrogenase: IAG42_28525, IAG42_32345, IAG42_33155, IAG42_05230, IAG42_08180; short-chain 2-methylacyl-CoA dehydrogenase: IAG42_22720.
* 2-Methylbut-2-enoyl-CoA => (2S,3S)-3-Hydroxy-2-methylbutanoyl-CoA. (2S,3S)-3-Hydroxy-2-methylbutanoyl-CoA <=> 2-Methylbut-2-enoyl-CoA + H2O (R04204, EC 4.2.1.17). Catalysed by enoyl-CoA hydratase: IAG42_10565; 3-hydroxyacyl-CoA dehydrogenase / enoyl-CoA hydratase / 3-hydroxybutyryl-CoA epimerase: IAG42_05495.
* (2S,3S)-3-Hydroxy-2-methylbutanoyl-CoA <=> 2-Methylacetoacetyl-CoA. (2S,3S)-3-Hydroxy-2-methylbutanoyl-CoA + NAD+ <=> 2-Methylacetoacetyl-CoA + NADH + H+ (R04203, EC 1.1.1.35). Catalysed by 3-hydroxyacyl-CoA dehydrogenase / enoyl-CoA hydratase / 3-hydroxybutyryl-CoA epimerase: IAG42_05495.
* 2-Methylacetoacetyl-CoA => Propanoyl-CoA + Acetyl-CoA. Propanoyl-CoA + Acetyl-CoA <=> CoA + 2-Methylacetoacetyl-CoA (R00927, EC 2.3.1.16). Catalysed by acetyl-CoA acyltransferase: IAG42_25075, IAG42_30465, IAG42_08060.
* Acetyl-CoA <=> Acetoacetyl-CoA. 2 Acetyl-CoA <=> CoA + Acetoacetyl-CoA (R00238, EC 2.3.1.16, 2.3.1.9). Catalysed by acetyl-CoA C-acetyltransferase: IAG42_20940, IAG42_24925, IAG42_26570, IAG42_32550, IAG42_05500, IAG42_10905, IAG42_14870; acetyl-CoA acyltransferase: IAG42_25075, IAG42_30465, IAG42_08060.
* [Dihydrolipoyllysine-residue (2-methylpropanoyl)transferase] S-(2-methylpropanoyl)dihydrolipoyllysine => 2-Methylpropanoyl-CoA + Enzyme N6-(dihydrolipoyl)lysine. 2-Methylpropanoyl-CoA + Enzyme N6-(dihydrolipoyl)lysine <=> CoA + [Dihydrolipoyllysine-residue (2-methylpropanoyl)transferase] S-(2-methylpropanoyl)dihydrolipoyllysine (R02662, EC 2.3.1.168). Catalysed by 2-oxoisovalerate dehydrogenase E2 component (dihydrolipoyl transacylase): IAG42_18090, IAG42_18165.
* 2-Methylpropanoyl-CoA => 2-Methylprop-2-enoyl-CoA. 2-Methylpropanoyl-CoA + Acceptor <=> 2-Methylprop-2-enoyl-CoA + Reduced acceptor (R02661, EC 1.3.8.5, 1.3.8.7). Catalysed by acyl-CoA dehydrogenase: IAG42_28525, IAG42_32345, IAG42_33155, IAG42_05230, IAG42_08180; short-chain 2-methylacyl-CoA dehydrogenase: IAG42_22720.
* 2-Methylprop-2-enoyl-CoA => (S)-3-Hydroxyisobutyryl-CoA. 2-Methylprop-2-enoyl-CoA + H2O <=> (S)-3-Hydroxyisobutyryl-CoA (R04224, EC 4.2.1.17). Catalysed by enoyl-CoA hydratase: IAG42_10565; 3-hydroxyacyl-CoA dehydrogenase / enoyl-CoA hydratase / 3-hydroxybutyryl-CoA epimerase: IAG42_05495.
* (S)-3-Hydroxyisobutyrate <=> (S)-Methylmalonate semialdehyde. (S)-3-Hydroxyisobutyrate + NAD+ <=> (S)-Methylmalonate semialdehyde + NADH + H+ (R05066, EC 1.1.1.31). Catalysed by 3-hydroxyisobutyrate dehydrogenase: IAG42_30550.
* (S)-Methylmalonate semialdehyde => Methylmalonate. (S)-Methylmalonate semialdehyde + NAD+ + H2O <=> Methylmalonate + NADH + H+ (R03869, EC 1.2.1.3). Catalysed by aldehyde dehydrogenase (NAD+): IAG42_19505, IAG42_24980, IAG42_28415, IAG42_03465, IAG42_13135.
* Methylmalonate => (R)-Methylmalonyl-CoA. Methylmalonate + CoA + ATP <=> (R)-Methylmalonyl-CoA + AMP + Diphosphate (R03383, EC 6.2.1.-). Catalysed by malonyl-CoA/methylmalonyl-CoA synthetase: IAG42_03205.
* 3-Methylcrotonyl-CoA <=> 3-Hydroxyisovaleryl-CoA. 3-Hydroxyisovaleryl-CoA <=> 3-Methylcrotonyl-CoA + H2O (R04137, EC 4.2.1.17). Catalysed by enoyl-CoA hydratase: IAG42_10565; 3-hydroxyacyl-CoA dehydrogenase / enoyl-CoA hydratase / 3-hydroxybutyryl-CoA epimerase: IAG42_05495.
* Acetoacetate => Acetoacetyl-CoA. ATP + Acetoacetate + CoA <=> AMP + Diphosphate + Acetoacetyl-CoA (R01357, EC 6.2.1.16). Catalysed by acetoacetyl-CoA synthetase: IAG42_30135, IAG42_02400.
* L-Valine <=> 3-Methyl-2-oxobutanoic acid. L-Valine + 2-Oxoglutarate <=> 3-Methyl-2-oxobutanoic acid + L-Glutamate (R01214, EC 2.6.1.42). Catalysed by branched-chain amino acid aminotransferase: IAG42_29390, IAG42_10155.
* L-Valine <=> 3-Methyl-2-oxobutanoic acid. L-Valine + H2O + NAD+ <=> 3-Methyl-2-oxobutanoic acid + Ammonia + NADH + H+ (R01434, EC 1.4.1.23). Catalysed by valine dehydrogenase (NAD+): IAG42_16920.
* 2-Methyl-3-oxopropanoate => Propanoyl-CoA. 2-Methyl-3-oxopropanoate + CoA + NAD+ <=> Propanoyl-CoA + CO2 + NADH + H+ (R00922, EC 1.2.1.27). Catalysed by malonate-semialdehyde dehydrogenase (acetylating) / methylmalonate-semialdehyde dehydrogenase: mmsA (IAG42_23040).
* L-Isoleucine <=> (S)-3-Methyl-2-oxopentanoic acid. L-Isoleucine + 2-Oxoglutarate <=> (S)-3-Methyl-2-oxopentanoic acid + L-Glutamate (R02199, EC 2.6.1.42). Catalysed by branched-chain amino acid aminotransferase: IAG42_29390, IAG42_10155.
* L-3-Aminoisobutanoate <=> (S)-Methylmalonate semialdehyde. L-3-Aminoisobutanoate + 2-Oxoglutarate <=> (S)-Methylmalonate semialdehyde + L-Glutamate (R04188, EC 2.6.1.22). Catalysed by 4-aminobutyrate aminotransferase / (S)-3-amino-2-methylpropionate transaminase / 5-aminovalerate transaminase: gabT (IAG42_09335).

This pathway is Valine, leucine and isoleucine degradation - Streptomyces xanthii.
KEGG pathway sxn00280
Class: Metabolism > Amino acid metabolism

[Modules complete in this genome]
* Propanoyl-CoA metabolism, propanoyl-CoA => succinyl-CoA (M00741)
